One subsystem of EMBL GEMs Domibacillus tundrae PAMC 80007, a genome-scale metabolic model of Domibacillus tundrae PAMC 80007: 7 reactions and 8 genes.
The model file names no subsystems; reactions are grouped by the subsystem or pathway that their identifiers have in BiGG, VMH, KEGG or MetaCyc, so a group may be only a fragment of its pathway.

1. Allantoate amidinohydrolase  reversible, EC 3.5.3.4
   Allantoate + H2O <-> (-)-Ureidoglycolate + Urea  (cytosol)
   Genes: WP_046180842.1

2. Histidinol-phosphatase, EC 3.1.3.15
   H2O + L-Histidinol phosphate -> L-Histidinol + Phosphate  (cytosol)
   Genes: WP_046178928.1 or WP_052728560.1

3. Histidinol dehydrogenase, EC 1.1.1.23
   H2O + L-Histidinol + 2 NAD+ -> 3 H+ + L-Histidine + 2 NADH  (cytosol)
   Genes: WP_046178869.1

4. 1-(5-phosphoribosyl)-5-[(5-phosphoribosylamino)methylideneamino)imidazole-4-carboxamide isomerase, EC 5.3.1.16
   1-(5-Phosphoribosyl)-5-[(5-phosphoribosylamino)methylideneamino]imidazole-4-carboxamide <-> 5-[(5-phospho-1-deoxyribulos-1-ylamino)methylideneamino]-1-(5-phosphoribosyl)imidazole-4-carboxamide  (cytosol)
   Genes: WP_046178201.1

5. Phosphoribosylpyrophosphate synthetase, EC 2.7.6.1
   ATP + Alpha-D-Ribose 5-phosphate <-> AMP + H+ + 5-Phospho-alpha-D-ribose 1-diphosphate  (cytosol)
   Genes: WP_046181293.1

6. ATP phosphoribosyltransferase, EC 2.4.2.17
   ATP + 5-Phospho-alpha-D-ribose 1-diphosphate -> Diphosphate + 1-(5-Phosphoribosyl)-ATP  (cytosol)
   Genes: WP_046178198.1

7. Phosphoribosyl-ATP pyrophosphatase, EC 3.6.1.31
   H2O + 1-(5-Phosphoribosyl)-ATP -> H+ + Diphosphate + 1-(5-Phosphoribosyl)-AMP  (cytosol)
   Genes: WP_046178203.1

Genes: WP_046180842.1, WP_046178198.1, WP_046178869.1, WP_046178928.1, WP_052728560.1, WP_046178203.1, WP_046178201.1, WP_046181293.1

Subsystem: Histidine metabolism